Organism: Quercus suber
Source: CorkoakCyc enzyme list, placed on PMN pathways by enzyme name (computationally predicted pathway/genome database)

Reaction steps:
1. H+ + L-citrulline + phosphate <=> L-ornithine + carbamoyl phosphate (EC 2.1.3.3)
   enzyme: ornithine carbamoyltransferase, encoded by LOC112028569, LOC112011042, LOC111985355, LOC112036879
2. carbamoyl phosphate + ADP <=> carbamate + ATP (EC 2.7.2)
   enzyme: carbamate kinase, encoded by LOC112017000, LOC112004600, LOC112005886, LOC112024492, LOC111995078, LOC111995434, LOC112027721
3. carbamate + 2 H+ => CO2 + ammonium (EC 4.2.1.104; spontaneous)

Genes (11): LOC112028569, LOC112011042, LOC111985355, LOC112036879, LOC112017000, LOC112004600, LOC112005886, LOC112024492, LOC111995078, LOC111995434, LOC112027721

Pathway name: L-citrulline degradation

Identifier: CITRULLINE-DEG-PWY
Pathway class: Other Amino Acid Degradation
Evidence in the reference record: computational

Summary (from the reference record of this pathway):
General background: The citrulline degradation pathway is widely distributed among prokaryotic organisms but occurs also in eukaryotic organisms, often associated with the degradation of arginine into citrulline (e.g. arginine degradation VI (arginase 2 pathway)). About the pathway: The enzymes of this pathway, as well as arginine deiminase, have also been found in Arabidopsis thaliana, and it was shown that Arabidopsis chloroplasts can metabolize arginine and citrulline all the way to CO2. However, since Arabidopsis rarely encounters exogenous citrulline, it is thought that in this organism the pathway may serve as a means for extracting nitrogen from endogenous sources [PMID 8278506]. Organisms that employ this pathway use the enzyme ornithine carbamoyltransferase to convert L-citrulline to L-ornithine and carbamoyl-phosphate. The latter is then broken into ammonia and CO2 in an ATP-forming reaction, catalyzed by the enzyme carbamate kinase. The ornithine carbamoyltransferase (OTC) has been identified from a T-DNA-tagged mutant of Arabidopsis and has been shown to be encoded by a gene that overlaps with another, unrelated gene (AUL1), one of the rare cases of gene convergence observed in Arabidopsis [PMID 10561504]. Ornithine carbamoyltransferase has also been cloned from other plant sources such as Pisum sativum [PMID 8914525] and Canavalia lineata [PMID 10987149] [PMID 11575720].
